L-phenylalanine biosynthesis III (cytosolic, plants)

Organism: Brassica oleracea var. capitata
Source: Boleracea_capitataCyc enzyme list, placed on PMN pathways by enzyme name (computationally predicted pathway/genome database)

Identifier: PWY-7432
Pathway class: L-phenylalanine Biosynthesis
Evidence in the reference record: computational

Summary (from the reference record of this pathway):
Phenylalanine is one of the three proteinogenic aromatic amino acids produced only in plants and microorganisms which represents a central metabolite to which a major portion (~30%) of the carbon flux from photosynthesis is being directed [PMID 22554242]. Moreover, L-phenylalanine is precursor for a plethora of compounds which have been shown to be involved in plant defense (flavonoids - [PMID 11743081, 22404468]), signaling and protection (isoflavonoids - [PMID 12644640, 20921162]), reproduction (phenylpropanoids and volatiles - [PMID 20035037]) and general plant fitness (e.g. vitamin E - vitamin E biosynthesis (tocopherols); plastoquinone - plastoquinol-9 biosynthesis I; suberin - suberin monomers biosynthesis). The biosynthesis of L-phenylalanine has been known to comprise two major pathways, the pathway in plants via L-arogenate [PMID 20215586, 17726025] and the pathway via 2-oxo-3-phenylpropanoate utilized in microbes [PMID 15753077]. The plant pathway has been claimed to occur exclusively in plastids (reviewed in [PMID 22554242]). However, this all-plastidal paradigm was challenged when a cytosolic aromatic amino acid transaminase (PPY-AT) was detected in Petunia x hybrida which significantly contributed to the cellular L-phenylalanine biosynthesis. The PPY-AT was shown to exhibit an unusual substrate preference for L-tyrosine as amino donor and 2-oxo-3-phenylpropanoate as substrate forming L-phenylalanine and 4-hydroxyphenylpyruvate. Although PPY-AT also could utilize L-glutamate for L-phenylalanine formation the catalytic efficiency was clearly lower. The tyrosine:phenylpyruvate aminotransferase also catalyzed the corresponding reverse reactions with both co-substrates, i.e. 4-hydroxyphenylpyruvate and 2-oxoglutarate, respectively but with considerably less activity. The new cytosolic aromatic amino acid transaminase step was discussed as mediator for the interconnection of L-tyrosine catabolismus and L-phenylalanine anabolismus which will add another level of complexity to L-phenylalanine metabolism in plants [PMID 24270997]. The exactly same forward and reverse reactions were also carried out by a Cucumis melo aromatic amino acid transaminase [PMID 24270997] which had been previously reported to be involved in the formation of L-phenylalanine-derived volatiles in melon [PMID 20065117]. The generated 4-hydroxyphenylpyruvate produced in the forward reaction with 2-oxo-3-phenylpropanoate and L-tyrosine has been proposed to be involved in the formation of homogentisate which in turn for example feeds into vitamin E (tocopherols and tocotrienols) biosynthesis (e.g. vitamin E biosynthesis (tocotrienols)) [PMID 24270997]. The preceding enzymatic step in the pathway converting prephenate to 2-oxo-3-phenylpropanoate catalyzed by prephenyl dehydratase (PDT) remains to be elucidated although the catalytic activity was observed in extracts from Petunia petals [PMID 24270997].

Reaction steps:
1. H+ + prephenate => 3-phenyl-2-oxopropanoate + H2O + CO2 (EC 4.2.1.51; PREPHENATEDEHYDRAT-RXN)
   enzyme: prephenate dehydratase, encoded by Bol026408, Bol006542, Bol036627, Bol007692
2. L-phenylalanine + 2-oxoglutarate <=> 3-phenyl-2-oxopropanoate + L-glutamate (EC 2.6.1.57; PHEAMINOTRANS-RXN)
   no enzyme is linked to this step in the database
   follows step 3
3. L-tyrosine + 3-phenyl-2-oxopropanoate <=> 3-(4-hydroxyphenyl)pyruvate + L-phenylalanine (EC 2.6.1.57; RXN-15200)
   enzyme: x aminotransferase, encoded by Bol017227
   follows step 1
4. 3-(4-hydroxyphenyl)pyruvate + dioxygen => CO2 + homogentisate (EC 1.13.11.27; 4-HYDROXYPHENYLPYRUVATE-DIOXYGENASE-RXN)
   enzyme: 4-hydroxyphenylpyruvate dioxygenase, encoded by Bol041070

Genes (6): Bol026408, Bol006542, Bol036627, Bol007692, Bol017227, Bol041070
